L-valine degradation in Sphingomonas gellani

Class: Amino-acid degradation. Proteins placed by automatic annotation (unreviewed entries).

Member: 3-hydroxyisobutyrate dehydrogenase (EC 1.1.1.31). Genes: SAMN05192583_0315 (A0A1H7YLA2)
  3-hydroxy-2-methylpropanoate + NAD(+) = 2-methyl-3-oxopropanoate + NADH + H(+) [RHEA:17681]
